Response to phosphate deficiency

Organism: Triticum urartu
Source: Plant Reactome R-TUR-9031225; GO: phosphate ion homeostasis (GO:0055062)

Inferred computationally, by protein orthology, from the curated rice pathway; names of forms and residue numbers follow that pathway's proteins.

Parent pathway: Responses to stimuli: abiotic stimuli and stresses

Steps:

Step 1: Vesicular trafficking of PT8
Inputs: LOC125553006 [endoplasmic reticulum lumen]
Outputs: LOC125553006 [plasma membrane]
Positive regulators: LOC125520678 [endoplasmic reticulum membrane]

Genes (2): LOC125520678, LOC125553006